Organism: Trifolium pratense
Source: MapMan bin assignment (PLAZA 5.0)

Genes assigned to this bin (3):
- TPR.G1621
- TPR.G16233
- TPR.G21092

MapMan bin: Protein translocation > endoplasmic reticulum > co-translational insertion system > SRP (signal recognition particle) receptor complex > component SR-beta
Identifier: 23.3.1.2.2
Parent bin: Protein translocation > endoplasmic reticulum > co-translational insertion system > SRP (signal recognition particle) receptor complex
